Inositol phosphate metabolism - Daphnia pulex (common water flea)
KEGG pathway dpx00562
Organism: Daphnia pulex (common water flea) (Eukaryotes > Animals > other Arthropods > Crustaceans)
Genes are placed on KEGG's reference pathway by orthology. The organism may not use every step.
Class: Metabolism > Carbohydrate metabolism

Inositol phosphate metabolism, PI=> PIP2 => Ins(1,4,5)P3 => Ins(1,3,4,5)P4 (module M00130, complete in this genome):
1) 1-Phosphatidyl-D-myo-inositol => 1-Phosphatidyl-1D-myo-inositol 4-phosphate. ATP + 1-Phosphatidyl-D-myo-inositol <=> ADP + 1-Phosphatidyl-1D-myo-inositol 4-phosphate (R03361, EC 2.7.1.67). Catalysed by phosphatidylinositol 4-kinase A: DAPPUDRAFT_324239; phosphatidylinositol 4-kinase B: DAPPUDRAFT_324178.
2) 1-Phosphatidyl-1D-myo-inositol 4-phosphate => 1-Phosphatidyl-D-myo-inositol 4,5-bisphosphate. ATP + 1-Phosphatidyl-1D-myo-inositol 4-phosphate <=> ADP + 1-Phosphatidyl-D-myo-inositol 4,5-bisphosphate (R03469, EC 2.7.1.68). Catalysed by 1-phosphatidylinositol-4-phosphate 5-kinase: DAPPUDRAFT_303501, DAPPUDRAFT_50067.
3) 1-Phosphatidyl-D-myo-inositol 4,5-bisphosphate => D-myo-Inositol 1,4,5-trisphosphate. 1-Phosphatidyl-D-myo-inositol 4,5-bisphosphate + H2O <=> D-myo-Inositol 1,4,5-trisphosphate + 1,2-Diacyl-sn-glycerol (R03435, EC 3.1.4.11). Catalysed by phosphatidylinositol phospholipase C, gamma-1: DAPPUDRAFT_204745; phosphatidylinositol phospholipase C, delta: DAPPUDRAFT_237502, DAPPUDRAFT_313504, DAPPUDRAFT_317364, DAPPUDRAFT_54889, DAPPUDRAFT_61075, DAPPUDRAFT_67122; phosphatidylinositol phospholipase C, beta: Plcb2 (DAPPUDRAFT_206341), Plcb1 (DAPPUDRAFT_226357).
4) D-myo-Inositol 1,4,5-trisphosphate => 1D-myo-Inositol 1,3,4,5-tetrakisphosphate. ATP + D-myo-Inositol 1,4,5-trisphosphate <=> ADP + 1D-myo-Inositol 1,3,4,5-tetrakisphosphate (R03433, EC 2.7.1.127). Catalysed by 1D-myo-inositol-triphosphate 3-kinase: DAPPUDRAFT_222746, DAPPUDRAFT_97952.

Inositol phosphate metabolism, Ins(1,3,4)P3 => phytate (module M00132, partly present):
1) 1D-myo-Inositol 1,3,4-trisphosphate => 1D-myo-Inositol 1,3,4,6-tetrakisphosphate. ATP + 1D-myo-Inositol 1,3,4-trisphosphate <=> ADP + 1D-myo-Inositol 1,3,4,6-tetrakisphosphate (R03429, EC 2.7.1.159). Catalysed by inositol-1,3,4-trisphosphate 5/6-kinase / inositol-tetrakisphosphate 1-kinase: DAPPUDRAFT_301724.
2) 1D-myo-Inositol 1,3,4,6-tetrakisphosphate => 1D-myo-Inositol 1,3,4,5,6-pentakisphosphate. ATP + 1D-myo-Inositol 1,3,4,6-tetrakisphosphate <=> ADP + 1D-myo-Inositol 1,3,4,5,6-pentakisphosphate (R03478, EC 2.7.1.140). Catalysed by inositol-polyphosphate multikinase: DAPPUDRAFT_223065.
3) 1D-myo-Inositol 1,3,4,5,6-pentakisphosphate => Phytic acid. Reaction R05202. No gene is listed for this step.

Further reactions:
- 1D-myo-Inositol 3-phosphate => myo-Inositol. 1D-myo-Inositol 3-phosphate + H2O <=> myo-Inositol + Orthophosphate (R01187, EC 3.1.3.25). Catalysed by myo-inositol-1(or 4)-monophosphatase: DAPPUDRAFT_303388, DAPPUDRAFT_307575.
- 1-Phosphatidyl-D-myo-inositol => Inositol 1-phosphate. 1-Phosphatidyl-D-myo-inositol + H2O <=> Inositol 1-phosphate + 1,2-Diacyl-sn-glycerol (R03332, EC 3.1.4.11). Catalysed by phosphatidylinositol phospholipase C, gamma-1: DAPPUDRAFT_204745; phosphatidylinositol phospholipase C, delta: DAPPUDRAFT_237502, DAPPUDRAFT_313504, DAPPUDRAFT_317364, DAPPUDRAFT_54889, DAPPUDRAFT_61075, DAPPUDRAFT_67122; phosphatidylinositol phospholipase C, beta: Plcb2, Plcb1.
- Inositol 1-phosphate => myo-Inositol. Inositol 1-phosphate + H2O <=> myo-Inositol + Orthophosphate (R01185, EC 3.1.3.25). Catalysed by myo-inositol-1(or 4)-monophosphatase: DAPPUDRAFT_303388, DAPPUDRAFT_307575.
- 3-Oxopropanoate => Acetyl-CoA. 3-Oxopropanoate + CoA + NAD+ <=> Acetyl-CoA + CO2 + NADH + H+ (R00705, EC 1.2.1.18, 1.2.1.27). Catalysed by malonate-semialdehyde dehydrogenase (acetylating) / methylmalonate-semialdehyde dehydrogenase: DAPPUDRAFT_303718.
- 3-Oxopropanoate => Acetyl-CoA. 3-Oxopropanoate + CoA + NADP+ <=> Acetyl-CoA + CO2 + NADPH + H+ (R00706, EC 1.2.1.18). Catalysed by malonate-semialdehyde dehydrogenase (acetylating) / methylmalonate-semialdehyde dehydrogenase: DAPPUDRAFT_303718.
- myo-Inositol => D-Glucuronate. myo-Inositol + Oxygen <=> D-Glucuronate + H2O (R01184, EC 1.13.99.1). Catalysed by inositol oxygenase: DAPPUDRAFT_100432.
- myo-Inositol => 1-Phosphatidyl-D-myo-inositol. CDP-diacylglycerol + myo-Inositol <=> CMP + 1-Phosphatidyl-D-myo-inositol (R01802, EC 2.7.8.11). Catalysed by CDP-diacylglycerol--inositol 3-phosphatidyltransferase: DAPPUDRAFT_305782.
- 1-Phosphatidyl-D-myo-inositol => 1-Phosphatidyl-1D-myo-inositol 3-phosphate. ATP + 1-Phosphatidyl-D-myo-inositol <=> ADP + 1-Phosphatidyl-1D-myo-inositol 3-phosphate (R03362, EC 2.7.1.137, 2.7.1.154). Catalysed by phosphatidylinositol 3-kinase: DAPPUDRAFT_188071; phosphatidylinositol-4-phosphate 3-kinase: DAPPUDRAFT_303261.
- 1-Phosphatidyl-1D-myo-inositol 3-phosphate => 1-Phosphatidyl-D-myo-inositol. 1-Phosphatidyl-1D-myo-inositol 3-phosphate + H2O <=> 1-Phosphatidyl-D-myo-inositol + Orthophosphate (R03363, EC 3.1.3.67). Catalysed by phosphatidylinositol-3,4,5-trisphosphate 3-phosphatase and dual-specificity protein phosphatase PTEN: DAPPUDRAFT_49762.
- Phosphatidylinositol-3,4,5-trisphosphate => 1-Phosphatidyl-D-myo-inositol 4,5-bisphosphate. Phosphatidylinositol-3,4,5-trisphosphate + H2O <=> 1-Phosphatidyl-D-myo-inositol 4,5-bisphosphate + Orthophosphate (R04513, EC 3.1.3.67). Catalysed by phosphatidylinositol-3,4,5-trisphosphate 3-phosphatase and dual-specificity protein phosphatase PTEN: DAPPUDRAFT_49762.
- 1-Phosphatidyl-D-myo-inositol 4,5-bisphosphate => 1-Phosphatidyl-1D-myo-inositol 4-phosphate. 1-Phosphatidyl-D-myo-inositol 4,5-bisphosphate + H2O <=> 1-Phosphatidyl-1D-myo-inositol 4-phosphate + Orthophosphate (R04404, EC 3.1.3.36). Catalysed by inositol polyphosphate 5-phosphatase INPP5B/F: DAPPUDRAFT_209751; inositol polyphosphate 5-phosphatase INPP5E: DAPPUDRAFT_58697; synaptojanin: DAPPUDRAFT_308625.
- 1-Phosphatidyl-1D-myo-inositol 4-phosphate => 1-Phosphatidyl-1D-myo-inositol 3,4-bisphosphate. ATP + 1-Phosphatidyl-1D-myo-inositol 4-phosphate <=> ADP + 1-Phosphatidyl-1D-myo-inositol 3,4-bisphosphate (R05795, EC 2.7.1.154). Catalysed by phosphatidylinositol-4-phosphate 3-kinase: DAPPUDRAFT_303261.
- 1-Phosphatidyl-1D-myo-inositol 3-phosphate => 1-Phosphatidyl-1D-myo-inositol 3,5-bisphosphate. ATP + 1-Phosphatidyl-1D-myo-inositol 3-phosphate <=> ADP + 1-Phosphatidyl-1D-myo-inositol 3,5-bisphosphate (R05802, EC 2.7.1.150). Catalysed by 1-phosphatidylinositol-3-phosphate 5-kinase: DAPPUDRAFT_319941.
- 1-Phosphatidyl-1D-myo-inositol 3,5-bisphosphate => 1-Phosphatidyl-1D-myo-inositol 5-phosphate. 1-Phosphatidyl-1D-myo-inositol 3,5-bisphosphate + H2O <=> 1-Phosphatidyl-1D-myo-inositol 5-phosphate + Orthophosphate (R10928, EC 3.1.3.95). Catalysed by myotubularin-related protein 1/2: DAPPUDRAFT_299527; myotubularin-related protein 3/4: DAPPUDRAFT_226406; myotubularin-related protein 6/7/8: DAPPUDRAFT_316434.
- 1-Phosphatidyl-1D-myo-inositol 5-phosphate => 1-Phosphatidyl-D-myo-inositol 4,5-bisphosphate. ATP + 1-Phosphatidyl-1D-myo-inositol 5-phosphate <=> ADP + 1-Phosphatidyl-D-myo-inositol 4,5-bisphosphate (R05803, EC 2.7.1.149). Catalysed by 1-phosphatidylinositol-5-phosphate 4-kinase: DAPPUDRAFT_307721.
- 1-Phosphatidyl-D-myo-inositol 4,5-bisphosphate => Phosphatidylinositol-3,4,5-trisphosphate. ATP + 1-Phosphatidyl-D-myo-inositol 4,5-bisphosphate <=> ADP + Phosphatidylinositol-3,4,5-trisphosphate (R04545, EC 2.7.1.153). Catalysed by phosphatidylinositol-4,5-bisphosphate 3-kinase catalytic subunit alpha/beta/delta: DAPPUDRAFT_117886, DAPPUDRAFT_300912, DAPPUDRAFT_333863.
- Phosphatidylinositol-3,4,5-trisphosphate => 1-Phosphatidyl-1D-myo-inositol 3,4-bisphosphate. Phosphatidylinositol-3,4,5-trisphosphate + H2O <=> 1-Phosphatidyl-1D-myo-inositol 3,4-bisphosphate + Orthophosphate (R09827, EC 3.1.3.36). Catalysed by inositol polyphosphate 5-phosphatase INPP5B/F: DAPPUDRAFT_209751; inositol polyphosphate 5-phosphatase INPP5E: DAPPUDRAFT_58697; synaptojanin: DAPPUDRAFT_308625.
- 1-Phosphatidyl-1D-myo-inositol 3,5-bisphosphate => 1-Phosphatidyl-1D-myo-inositol 3-phosphate. 1-Phosphatidyl-1D-myo-inositol 3,5-bisphosphate + H2O <=> 1-Phosphatidyl-1D-myo-inositol 3-phosphate + Orthophosphate (R12124, EC 3.1.3.-). Catalysed by phosphatidylinositol 3,5-bisphosphate 5-phosphatase: DAPPUDRAFT_128207.
- 1-Phosphatidyl-1D-myo-inositol 4-phosphate => 1-Phosphatidyl-D-myo-inositol. 1-Phosphatidyl-1D-myo-inositol 4-phosphate + H2O <=> 1-Phosphatidyl-D-myo-inositol + Orthophosphate (R11680, EC 3.1.3.-). Catalysed by phosphatidylinositol 4-phosphatase: DAPPUDRAFT_302360; phosphatidylinositol 4-phosphatase: DAPPUDRAFT_301525.
- myo-Inositol 4-phosphate => myo-Inositol. myo-Inositol 4-phosphate + H2O <=> myo-Inositol + Orthophosphate (R01186, EC 3.1.3.25). Catalysed by myo-inositol-1(or 4)-monophosphatase: DAPPUDRAFT_303388, DAPPUDRAFT_307575.
- D-myo-Inositol 1,4,5-trisphosphate => 1D-myo-Inositol 1,4,5,6-tetrakisphosphate. ATP + D-myo-Inositol 1,4,5-trisphosphate <=> ADP + 1D-myo-Inositol 1,4,5,6-tetrakisphosphate (R05800, EC 2.7.1.151). Catalysed by inositol-polyphosphate multikinase: DAPPUDRAFT_223065.
- 1D-myo-Inositol 1,4,5,6-tetrakisphosphate => 1D-myo-Inositol 1,3,4,5,6-pentakisphosphate. ATP + 1D-myo-Inositol 1,4,5,6-tetrakisphosphate <=> ADP + 1D-myo-Inositol 1,3,4,5,6-pentakisphosphate (R05801, EC 2.7.1.151). Catalysed by inositol-polyphosphate multikinase: DAPPUDRAFT_223065.
- 1D-myo-Inositol 1,3,4,5-tetrakisphosphate => D-myo-Inositol 1,4,5-trisphosphate. 1D-myo-Inositol 1,3,4,5-tetrakisphosphate + H2O <=> D-myo-Inositol 1,4,5-trisphosphate + Orthophosphate (R03434, EC 3.1.3.62). Catalysed by multiple inositol-polyphosphate phosphatase / 2,3-bisphosphoglycerate 3-phosphatase: DAPPUDRAFT_248902, DAPPUDRAFT_301637, DAPPUDRAFT_301638, DAPPUDRAFT_64728.
- 1D-myo-Inositol 1,3,4-trisphosphate => 1D-myo-Inositol 1,3,4,5-tetrakisphosphate. ATP + 1D-myo-Inositol 1,3,4-trisphosphate <=> ADP + 1D-myo-Inositol 1,3,4,5-tetrakisphosphate (R03428, EC 2.7.1.159). Catalysed by inositol-1,3,4-trisphosphate 5/6-kinase / inositol-tetrakisphosphate 1-kinase: DAPPUDRAFT_301724.
- Phytic acid => 1-Diphosinositol pentakisphosphate. ATP + Phytic acid <=> ADP + 1-Diphosinositol pentakisphosphate (R05799, EC 2.7.4.24). Catalysed by inositol-hexakisphosphate/diphosphoinositol-pentakisphosphate 1-kinase: DAPPUDRAFT_260966.
- 1-Diphosinositol pentakisphosphate => 1D-myo-Inositol 1,5-bis(diphosphate) 2,3,4,6-tetrakisphosphate. ATP + 1-Diphosinositol pentakisphosphate <=> ADP + 1D-myo-Inositol 1,5-bis(diphosphate) 2,3,4,6-tetrakisphosphate (R10548, EC 2.7.4.21). Catalysed by inositol-hexakisphosphate 5-kinase: DAPPUDRAFT_193545, DAPPUDRAFT_313590, DAPPUDRAFT_317135, DAPPUDRAFT_67244.
- Phytic acid => 5-PP-InsP5. ATP + Phytic acid <=> ADP + 5-PP-InsP5 (R09087, EC 2.7.4.21). Catalysed by inositol-hexakisphosphate 5-kinase: DAPPUDRAFT_193545, DAPPUDRAFT_313590, DAPPUDRAFT_317135, DAPPUDRAFT_67244.
- 5-PP-InsP5 => 1D-myo-Inositol 1,5-bis(diphosphate) 2,3,4,6-tetrakisphosphate. ATP + 5-PP-InsP5 <=> ADP + 1D-myo-Inositol 1,5-bis(diphosphate) 2,3,4,6-tetrakisphosphate (R08964, EC 2.7.4.24). Catalysed by inositol-hexakisphosphate/diphosphoinositol-pentakisphosphate 1-kinase: DAPPUDRAFT_260966.
- 1D-myo-Inositol 3,4,5,6-tetrakisphosphate <=> 1D-myo-Inositol 1,3,4,5,6-pentakisphosphate. ATP + 1D-myo-Inositol 3,4,5,6-tetrakisphosphate <=> ADP + 1D-myo-Inositol 1,3,4,5,6-pentakisphosphate (R03479, EC 2.7.1.134). Catalysed by inositol-1,3,4-trisphosphate 5/6-kinase / inositol-tetrakisphosphate 1-kinase: DAPPUDRAFT_301724.
- D-Glucose 6-phosphate <=> 1D-myo-Inositol 3-phosphate (R07324, EC 5.5.1.4). Catalysed by myo-inositol-1-phosphate synthase: DAPPUDRAFT_198542.

Modules complete in this genome:
- Inositol phosphate metabolism, PI=> PIP2 => Ins(1,4,5)P3 => Ins(1,3,4,5)P4 (M00130)
